One subsystem of EMBL GEMs Parafilimonas terrae DSM 28286, a genome-scale metabolic model of Parafilimonas terrae DSM 28286: 101 reactions and 99 genes.
The model file names no subsystems; reactions are grouped by the subsystem or pathway that their identifiers have in BiGG, VMH, KEGG or MetaCyc, so a group may be only a fragment of its pathway.

reaction | equation | compartment | EC | gene rule | PMID
S-Propane-1,2-diol facilitated transport | (S)-Propane-1,2-diol [extracellular space] <=> (S)-Propane-1,2-diol [cytosol] | several | - | - | -
Lacaldehyde reductase (S-propane-1,2-diol forming) | H+ + L-Lactaldehyde + NADH <=> (S)-Propane-1,2-diol + NAD+ | cytosol | 1.1.1.77 | WP_090657684.1 | -
2-dehydro-D-gluconate reductase (NADH) | H+ + NADH + 2-Dehydro-D-gluconate => D-Gluconate + NAD+ | cytosol | - | WP_090653800.1 | -
5-dehydro-D-gluconate reductase | 5-Dehydro-D-gluconate + H+ + NADPH <=> D-Gluconate + NADP+ | cytosol | 1.1.1.69 | WP_090660604.1 | -
Gluconokinase | ATP + D-Gluconate => 6-Phospho-D-gluconate + ADP + H+ | cytosol | 2.7.1.12 | WP_090654892.1 | -
2-dehydro-D-gluconate reductase (NADPH) | H+ + NADPH + 2-Dehydro-D-gluconate => D-Gluconate + NADP+ | cytosol | 1.1.1.215 | WP_090653800.1 | -
2hh24dd hydratase | H2O + 2-Hydroxyhepta-2-4-dienedioate => 2,4-Dihydroxyhept-2-enedioate | cytosol | - | - | -
2,4-dihydroxyhept-2-ene-1,7-dioic acid aldolase | 2,4-Dihydroxyhept-2-enedioate => Pyruvate + Succinic semialdehyde | cytosol | 4.1.2.52 | WP_090660186.1 | -
2-dehydro-3-deoxy-6-phosphogalactonate aldolase | 2-Dehydro-3-deoxy-D-galactonate 6-phosphate <=> Glyceraldehyde 3-phosphate + Pyruvate | cytosol | 4.1.2.55 | - | -
Tagatose-bisphosphate aldolase | D-Tagatose 1,6-biphosphate <=> Dihydroxyacetone phosphate + Glyceraldehyde 3-phosphate | cytosol | 4.1.2.40 | - | -
L-fuculose 1-phosphate aldolase | L-Fuculose 1-phosphate <=> Dihydroxyacetone phosphate + L-Lactaldehyde | cytosol | 4.1.2.17 | - | -
Glycerol-3-phosphate dehydrogenase (NADP) | Glycerol 3-phosphate + NADP+ <=> Dihydroxyacetone phosphate + H+ + NADPH | cytosol | 1.1.1.94 | WP_090659764.1 | -
Rhamnulose-1-phosphate aldolase | L-Rhamnulose 1-phosphate <=> Dihydroxyacetone phosphate + L-Lactaldehyde | cytosol | 4.1.2.19 | - | -
Lactaldehyde dehydrogenase | H2O + L-Lactaldehyde + NAD+ => 2 H+ + L-Lactate + NADH | cytosol | 1.2.1.22 | - | -
Methylisocitrate lyase | Methylisocitrate <=> Pyruvate + Succinate | cytosol | 4.1.3.30 | WP_090661384.1 | -
Arabinose-5-phosphate isomerase | D-Ribulose 5-phosphate <=> D-Arabinose 5-phosphate | cytosol | 5.3.1.13 | WP_090658175.1 | -
Alpha-amylase | 1,4-alpha-D-glucan => Maltohexaose | cytosol | - | WP_090659121.1 | -
Amylomaltase (maltohexaose) | Maltose + Maltohexaose => D-Glucose + Maltoheptaose | cytosol | 2.4.1.25 | - | -
Xylose isomerase | D-Glucose <=> D-Fructose | cytosol | 5.3.1.5 | WP_090662125.1 | -
Hexokinase (D-fructose:ATP) | ATP + D-Fructose => ADP + D-Fructose 6-phosphate + H+ | cytosol | 2.7.1.4 | WP_090654099.1 | -
Mannose-6-phosphate isomerase | D-Mannose 6-phosphate <=> D-Fructose 6-phosphate | cytosol | 5.3.1.8 | WP_090658489.1 or WP_090658813.1 or WP_090659147.1 or WP_090660155.1 or WP_090660158.1 | -
Maltodextrin glucosidase (maltoheptaose) | H2O + Maltoheptaose => D-Glucose + Maltohexaose | cytosol | 3.2.1.20 | WP_090657764.1 or WP_090658809.1 | -
Maltodextrin glucosidase (maltohexaose) | H2O + Maltohexaose => D-Glucose + Maltopentaose | cytosol | 3.2.1.20 | WP_090657764.1 or WP_090658809.1 | -
Maltodextrin glucosidase (maltopentaose) | H2O + Maltopentaose => D-Glucose + Maltotetraose | cytosol | 3.2.1.74 | WP_090657764.1 or WP_090658809.1 | -
Maltodextrin glucosidase (maltotetraose) | H2O + Maltotetraose => D-Glucose + Maltotriose | cytosol | - | WP_090657764.1 or WP_090658809.1 | -
Maltodextrin glucosidase (maltotriose) | H2O + Maltotriose => D-Glucose + Maltose | cytosol | 3.2.1.20 | WP_090657764.1 or WP_090658809.1 | -
Acetate-CoA ligase (ADP-forming) | ATP + CoA + Propionate (n-C3:0) => ADP + Phosphate + Propanoyl-CoA | cytosol | 6.2.1.13 | WP_090659250.1 | -
2-methylcitrate synthase | H2O + Oxaloacetate + Propanoyl-CoA => 2-Methylcitrate + CoA + H+ | cytosol | 2.3.3.5 | - | -
2-methylcitrate dehydratase | 2-Methylcitrate => Cis-2-Methylaconitate + H2O | cytosol | 4.2.1.79 | - | -
2-methylisocitrate dehydratase | Cis-2-Methylaconitate + H2O <=> Methylisocitrate | cytosol | 4.2.1.99 | WP_090660826.1 | -
N-acetylmuramate 6-phosphate hydrolase | N-acetylmuramate 6-phosphate + H2O => N-Acetyl-D-glucosamine 6-phosphate + D-Lactate | cytosol | 4.2.1.126 | WP_090655222.1 | -
N-acetylglucosamine-6-phosphate deacetylase | N-Acetyl-D-glucosamine 6-phosphate + H2O => Acetate + D-Glucosamine 6-phosphate | cytosol | 3.5.1.25 | WP_090661978.1 or WP_090662453.1 | -
Glucosamine-6-phosphate deaminase | D-Glucosamine 6-phosphate + H2O => D-Fructose 6-phosphate + Ammonium | cytosol | 3.5.99.6 | WP_090656403.1 or WP_090660877.1 | -
N-acetylmannosamine 6-phosphate epimerase | N-Acetyl-D-mannosamine 6-phosphate <=> N-Acetyl-D-glucosamine 6-phosphate | cytosol | 5.1.3.9 | - | -
N-Acetylneuraminate lyase | N-Acetylneuraminate => N-Acetyl-D-mannosamine + Pyruvate | cytosol | 4.1.3.3 | - | -
N-acetyl-D-mannosamine kinase | N-Acetyl-D-mannosamine + ATP => N-Acetyl-D-mannosamine 6-phosphate + ADP + H+ | cytosol | 2.7.1.60 | - | -
Altronate hydrolase | D-Altronate => 2-Dehydro-3-deoxy-D-gluconate + H2O | cytosol | 4.2.1.7 | WP_090653910.1 or WP_090655936.1 | -
2-dehydro-3-deoxygluconokinase | 2-Dehydro-3-deoxy-D-gluconate + ATP => 2-Dehydro-3-deoxy-D-gluconate 6-phosphate + ADP + H+ | cytosol | 2.7.1.45 | WP_090656953.1 or WP_090660875.1 | -
L-fucose isomerase | D Arabinose <=> D-Ribulose | cytosol | 5.3.1.3 | WP_090655596.1 or WP_090657414.1 | -
L-arabinose isomerase | L-Arabinose <=> L-Ribulose | cytosol | 5.3.1.4 | WP_090658545.1 | -
L-ribulokinase (L-ribulose) | ATP + L-Ribulose => ADP + H+ + L-Ribulose 5-phosphate | cytosol | 2.7.1.16 | WP_090655616.1 or WP_090658538.1 | -
L-ribulose-phosphate 4-epimerase | L-Ribulose 5-phosphate <=> D-Xylulose 5-phosphate | cytosol | 5.1.3.4 | WP_090658543.1 | -
Arginine deiminase | L-Arginine + H2O => L-Citrulline + Ammonium | cytosol | 3.5.3.6 | WP_090658389.1 | -
Butyraldehyde:ferredoxin oxidoreductase | Butanal + H2O + Ferredoxin (oxidized form 4:2) <=> Butyrate (n-C4:0) + 3 H+ + Ferredoxin (reduced form 4:2) | cytosol | - | - | -
3,5-cyclic-nucleotide phosphodiesterase | H2O + Cyclic diguanosine monophosphate => H+ + 5-Phosphoguanylyl(3->5)guanosine | cytosol | - | WP_090653410.1 or WP_090654247.1 or WP_090659459.1 or WP_090660695.1 | -
L-fucose isomerase | L-Fucose <=> L-fuculose | cytosol | 5.3.1.3 | WP_090655596.1 | -
L-fuculokinase | ATP + L-fuculose => ADP + L-Fuculose 1-phosphate + H+ | cytosol | 2.7.1.51 | - | -
Beta-fructofuranosidase | H2O + Sucrose 6-phosphate => D-Fructose + D-Glucose 6-phosphate | cytosol | 3.2.1.26 | - | -
Phosphoglucomutase | D-Glucose 1-phosphate <=> D-Glucose 6-phosphate | cytosol | 5.4.2.5 | WP_090660725.1 or WP_090663128.1 | -
Formyl-CoA Transferase | Formyl-CoA + Oxalate <=> Formate + Oxalyl-CoA | cytosol | 2.8.3.16 | WP_090655852.1 | -
D-galactose 1-phosphatase | Alpha-D-Galactose 1-phosphate + H2O => D-Galactose + Phosphate | periplasm | 3.1.3.94 | WP_090661263.1 | -
Galactonate dehydratase | D-Galactonate => 2-Dehydro-3-deoxy-D-galactonate + H2O | cytosol | 4.2.1.6 | WP_090661003.1 | -
2-dehydro-3-deoxygalactonokinase | 2-Dehydro-3-deoxy-D-galactonate + ATP => 2-Dehydro-3-deoxy-D-galactonate 6-phosphate + ADP + H+ | cytosol | 2.7.1.58 | WP_090653463.1 | -
A-galactosidase (melibiose) | H2O + Melibiose => D-Galactose + D-Glucose | cytosol | 3.2.1.22 | WP_090656588.1 or WP_090657764.1 | -
Galactokinase | ATP + D-Galactose <=> ADP + Alpha-D-Galactose 1-phosphate + H+ | cytosol | 2.7.1.6 | WP_090655648.1 or WP_090658871.1 | -
Glucarate dehydratase | D-Glucarate => 5-Dehydro-4-deoxy-D-glucarate + H2O | cytosol | 4.2.1.40 | - | -
5-dehydro-4-deoxyglucarate aldolase | 5-Dehydro-4-deoxy-D-glucarate => 2-Hydroxy-3-oxopropanoate + Pyruvate | cytosol | 4.1.2.20 | WP_090660186.1 | -
Hydroxypyruvate isomerase | Hydroxypyruvate <=> 2-Hydroxy-3-oxopropanoate | cytosol | 5.3.1.22 | WP_090653375.1 | -
Tartronate semialdehyde reductase | 2-Hydroxy-3-oxopropanoate + H+ + NADH <=> (R)-Glycerate + NAD+ | cytosol | 1.1.1.60 | WP_090660183.1 | -
Galactitol-1-phosphate dehydrogenase | Galactitol 1-phosphate + NAD+ <=> H+ + NADH + D-Tagatose 6-phosphate | cytosol | 1.1.1.251, 1.1.1. | WP_090660525.1 | -
Phosphofructokinase | ATP + D-Tagatose 6-phosphate => ADP + H+ + D-Tagatose 1,6-biphosphate | cytosol | 2.7.1.56 | WP_090656413.1 | -
Glucuronate isomerase (D-glucuronate) | D-Glucuronate <=> D-Fructuronate | cytosol | 5.3.1.12 | WP_090655933.1 | -
Mannonate oxidoreductase | D-Mannonate + NAD+ <=> D-Fructuronate + H+ + NADH | cytosol | 1.1.1.57 | - | -
Glucuronate isomerase (D-galacturonate) | D-Galacturonate <=> D-Tagaturonate | cytosol | 5.3.1.12 | WP_090655933.1 | -
Tagaturonate reductase | D-Altronate + NAD+ <=> H+ + NADH + D-Tagaturonate | cytosol | 1.1.1.58 | WP_090655939.1 | -
Hexokinase (D-mannose:ATP) | ATP + D-Mannose => ADP + H+ + D-Mannose 6-phosphate | cytosol | 2.7.1.7 | - | -
Phosphomannomutase | D-Mannose 1-phosphate <=> D-Mannose 6-phosphate | cytosol | 5.4.2.8 | WP_090656485.1 or WP_090662208.1 or WP_090663045.1 | -
Hydroxypyruvate reductase (NADH) | H+ + Hydroxypyruvate + NADH => (R)-Glycerate + NAD+ | cytosol | 1.1.1.81 | WP_090653800.1 or WP_090659826.1 or WP_090660180.1 or WP_090662678.1 | -
Hydroxypyruvate reductase (NADPH) | H+ + Hydroxypyruvate + NADPH => (R)-Glycerate + NADP+ | cytosol | 1.1.1.81 | WP_090653800.1 | -
Ketoinositol reductase | Myo-Inositol + NADP+ <=> H+ + NADPH + 2-Inosose | cytosol | - | WP_090658790.1 or WP_090661780.1 | -
B-galactosidase | H2O + Lactose => D-Galactose + D-Glucose | cytosol | 3.2.1.23 | WP_090655871.1 or WP_090656153.1 or WP_090657279.1 or WP_090658876.1 or WP_090661110.1 | -
B-galactosidase | H2O + Lactose => D-Galactose + D-Glucose | periplasm | 3.2.1.23 | WP_090657279.1 | -
Lyxose isomerase | L-Lyxose => L-Xylulose | cytosol | 5.3.1.- | - | -
L-xylulokinase | ATP + L-Xylulose => ADP + H+ + L-Xylulose 5-phosphate | cytosol | 2.7.1.53 | WP_090655616.1 or WP_090658538.1 | -
L-xylulose 5-phosphate 3-epimerase | L-Xylulose 5-phosphate => L-Ribulose 5-phosphate | cytosol | 5.1.3.22 | WP_090658543.1 | -
Methylmalonyl-CoA mutase | Succinyl-CoA => (R)-Methylmalonyl-CoA | cytosol | 5.4.99.2 | WP_090661086.1 and WP_090661882.1 | -
Methylmalonyl-CoA epimerase | (R)-Methylmalonyl-CoA <=> (S)-Methylmalonyl-CoA | cytosol | 5.1.99.1 | WP_090655233.1 | -
Methylmalonyl-CoA decarboxylase | H+ + (S)-Methylmalonyl-CoA => CO2 + Propanoyl-CoA | cytosol | 4.1.1.9 | - | -
D-mannonate hydrolyase | D-Mannonate => 2-Dehydro-3-deoxy-D-gluconate + H2O | cytosol | 4.2.1.8 | WP_090660610.1 | -
Phenylacetate-CoA ligase | ATP + CoA + Phenylacetic acid => AMP + Phenylacetyl-CoA + Diphosphate | cytosol | 6.2.1.30 | - | -
Ring 1,2-phenylacetyl-CoA epoxidase (NADPH) | H+ + NADPH + O2 + Phenylacetyl-CoA => H2O + NADP+ + Ring 1,2-epoxyphenylacetyl-CoA | cytosol | - | WP_090657971.1 and WP_090657973.1 and WP_090657978.1 and WP_090657979.1 and WP_090662368.1 | -
Ring 1,2-epoxyphenylacetyl-CoA isomerase (oxepin-CoA forming) | Ring 1,2-epoxyphenylacetyl-CoA <=> 2-oxepin-2(3H)-ylideneacetyl-CoA | cytosol | - | WP_090658206.1 | -
Oxepin-CoA hydrolase/ 3-oxo-5,6-dehydrosuberyl-CoA semialdehyde dehydrogenase (NADP+) | 2-oxepin-2(3H)-ylideneacetyl-CoA + 2 H2O + NADP+ => 3-oxo-5,6-dehydrosuberyl-CoA + 2 H+ + NADPH | cytosol | - | WP_090662294.1 | -
3-oxo-5,6-dehydrosuberyl-CoA thiolase | 3-oxo-5,6-dehydrosuberyl-CoA + CoA => 2,3-dehydroadipyl-CoA + Acetyl-CoA | cytosol | 2.3.1.223 | WP_090657766.1 and WP_090658206.1 | -
2,3-dehydroadipyl-CoA hydratase | 2,3-dehydroadipyl-CoA + H2O <=> (3S)-3-Hydroxyadipyl-CoA | cytosol | 4.2.1.17 | - | -
3-hydroxyadipyl-CoA dehydrogenase (NAD+) | (3S)-3-Hydroxyadipyl-CoA + NAD+ <=> H+ + NADH + 3-Oxoadipyl-CoA | cytosol | 1.1.1.35 | WP_090662768.1 | -
Phosphoglycolate phosphatase | 2-Phosphoglycolate + H2O => Glycolate + Phosphate | cytosol | 3.1.3.18 | WP_090660725.1 | -
Phosphopentomutase 2 (deoxyribose) | 2-Deoxy-D-ribose 1-phosphate <=> 2-Deoxy-D-ribose 5-phosphate | cytosol | 5.4.2.7 | - | -
Deoxyribose-phosphate aldolase | 2-Deoxy-D-ribose 5-phosphate => Acetaldehyde + Glyceraldehyde 3-phosphate | cytosol | 4.1.2.4 | WP_090658776.1 | -
Aldehyde dehydrogenase (acetaldehyde, NAD) | Acetaldehyde + H2O + NAD+ => Acetate + 2 H+ + NADH | cytosol | 1.2.1.5 | WP_090655564.1 or WP_090656343.1 or WP_090657684.1 | -
Ribokinase | ATP + D-Ribose => ADP + H+ + Alpha-D-Ribose 5-phosphate | cytosol | 2.7.1.15 | WP_090657846.1 | -
L-rhamnose isomerase | L-Rhamnose <=> L-Rhamnulose | cytosol | 5.3.1.14 | WP_090656667.1 | -
Rhamnulokinase | ATP + L-Rhamnulose => ADP + H+ + L-Rhamnulose 1-phosphate | cytosol | 2.7.1.5 | WP_090656670.1 | -
Sucrose hydrolyzing enzyme | H2O + Sucrose => D-Fructose + D-Glucose | cytosol | 3.2.1.48 | - | -
Trehalose-6-phosphate hydrolase | H2O + Alpha,alpha'-Trehalose 6-phosphate => D-Glucose 6-phosphate + D-Glucose | cytosol | 3.2.1.93 | WP_090658601.1 or WP_090659976.1 | -
Alpha,alpha-trehalase (periplasm) | H2O + Trehalose => 2 D-Glucose | periplasm | 3.2.1.28 | WP_090653635.1 | -
UDPglucose 4-epimerase | UDPglucose <=> UDPgalactose | cytosol | 5.1.3.2 | WP_090657152.1 or WP_090659153.1 or WP_090660714.1 or WP_090661483.1 or WP_090662056.1 or WP_090662702.1 | -
Xylose isomerase | D-Xylose <=> D-Xylulose | cytosol | 5.3.1.5 | WP_090662125.1 | -
Xylulokinase | ATP + D-Xylulose => ADP + H+ + D-Xylulose 5-phosphate | cytosol | 2.7.1.17 | WP_090655616.1 or WP_090658538.1 or WP_090661770.1 | -
Glycerol-3-phosphatase | Glycerol 3-phosphate + H2O => Glycerol + Phosphate | cytosol | 3.1.3.21 | WP_090660725.1 | -
Glycerol kinase | ATP + Glycerol => ADP + Glycerol 3-phosphate + H+ | cytosol | 2.7.1.30 | WP_090653842.1 or WP_090663194.1 | -

Subsystem: Alternate Carbon Metabolism